Pathway: Pyruvate metabolism - Candidatus Pelagibacter ubique
KEGG pathway pub00620
Organism: Candidatus Pelagibacter ubique (Prokaryotes > Bacteria > Alphaproteobacteria > Pelagibacter)
The steps and any description are KEGG's general ones. This genome's genes are matched to them by orthology.
Class: Metabolism > Carbohydrate metabolism

Pyruvate oxidation, pyruvate => acetyl-CoA (module M00307, complete in this genome)
Step 1: Pyruvate + Thiamin diphosphate => 2-(alpha-Hydroxyethyl)thiamine diphosphate. Pyruvate + Thiamin diphosphate <=> 2-(alpha-Hydroxyethyl)thiamine diphosphate + CO2 (R00014, EC 1.2.4.1). Catalysed by pyruvate dehydrogenase E1 component: aceE (SAR11_0429).
Step 2: 2-(alpha-Hydroxyethyl)thiamine diphosphate + Enzyme N6-(lipoyl)lysine <=> [Dihydrolipoyllysine-residue acetyltransferase] S-acetyldihydrolipoyllysine + Thiamin diphosphate (R03270, EC 1.2.4.1). Catalysed by pyruvate dehydrogenase E1 component: aceE.
Step 3: [Dihydrolipoyllysine-residue acetyltransferase] S-acetyldihydrolipoyllysine <=> Acetyl-CoA + Enzyme N6-(dihydrolipoyl)lysine. Acetyl-CoA + Enzyme N6-(dihydrolipoyl)lysine <=> CoA + [Dihydrolipoyllysine-residue acetyltransferase] S-acetyldihydrolipoyllysine (R02569, EC 2.3.1.12). Catalysed by pyruvate dehydrogenase E2 component (dihydrolipoyllysine-residue acetyltransferase): aceF (SAR11_0430).
Alternative to steps 1-3: Pyruvate => Acetyl-CoA. Pyruvate + CoA + NAD+ <=> Acetyl-CoA + CO2 + NADH + H+ (R00209, EC 1.2.1.104). Catalysed by pyruvate dehydrogenase E1 component: aceE; dihydrolipoyl dehydrogenase: pdhD (SAR11_0235); pyruvate dehydrogenase E2 component (dihydrolipoyllysine-residue acetyltransferase): aceF.
Step 4: Enzyme N6-(dihydrolipoyl)lysine <=> Enzyme N6-(lipoyl)lysine. Enzyme N6-(dihydrolipoyl)lysine + NAD+ <=> Enzyme N6-(lipoyl)lysine + NADH + H+ (R07618, EC 1.8.1.4). Catalysed by dihydrolipoyl dehydrogenase: pdhD.

CAM (Crassulacean acid metabolism), dark (module M00168, complete in this genome)
Step 1: Phosphoenolpyruvate + CO2 => Oxaloacetate. Orthophosphate + Oxaloacetate <=> H2O + Phosphoenolpyruvate + CO2 (R00345, EC 4.1.1.31). Catalysed by phosphoenolpyruvate carboxylase: ppc (SAR11_0780).
Step 2: Oxaloacetate <=> (S)-Malate. (S)-Malate + NAD+ <=> Oxaloacetate + NADH + H+ (R00342, EC 1.1.1.37). Catalysed by malate dehydrogenase: mdh (SAR11_0240).

CAM (Crassulacean acid metabolism), light (module M00169, complete in this genome)
Step 1: (S)-Malate <=> Pyruvate + CO2. (S)-Malate + NADP+ <=> Pyruvate + CO2 + NADPH + H+ (R00216, EC 1.1.1.40). Catalysed by malate dehydrogenase (oxaloacetate-decarboxylating)(NADP+): maeB (SAR11_0375).
Step 2: Pyruvate <=> Phosphoenolpyruvate. ATP + Pyruvate + Orthophosphate <=> AMP + Phosphoenolpyruvate + Diphosphate (R00206, EC 2.7.9.1). Catalysed by pyruvate, orthophosphate dikinase: ppdk (SAR11_0618).

Further reactions
Acetate <=> Acetyl adenylate. ATP + Acetate <=> Diphosphate + Acetyl adenylate (R00316, EC 6.2.1.1). Catalysed by acetyl-CoA synthetase: acsA (SAR11_0314).
Acetyl adenylate <=> Acetyl-CoA. Acetyl adenylate + CoA <=> AMP + Acetyl-CoA (R00236, EC 6.2.1.1). Catalysed by acetyl-CoA synthetase: acsA.
Acetyl-CoA => Acetoacetyl-CoA. 2 Acetyl-CoA <=> CoA + Acetoacetyl-CoA (R00238, EC 2.3.1.9). Catalysed by acetyl-CoA C-acetyltransferase: thlA (SAR11_0428).
Acetyl-CoA => (S)-Malate. (S)-Malate + CoA <=> Acetyl-CoA + H2O + Glyoxylate (R00472, EC 2.3.3.9). Catalysed by malate synthase: glcB (SAR11_0510).
Acetyl-CoA => Malonyl-CoA. ATP + Acetyl-CoA + HCO3- <=> ADP + Orthophosphate + Malonyl-CoA (R00742, EC 6.4.1.2). Catalysed by acetyl-CoA carboxylase, biotin carboxylase subunit: SAR11_0726; acetyl-CoA carboxylase carboxyl transferase subunit alpha: accA (SAR11_0511); acetyl-CoA carboxylase carboxyl transferase subunit beta: accD (SAR11_0486); acetyl-CoA carboxylase biotin carboxyl carrier protein: accB (SAR11_0727).
Acetyl-CoA => alpha-Isopropylmalate. alpha-Isopropylmalate + CoA <=> Acetyl-CoA + 3-Methyl-2-oxobutanoic acid + H2O (R01213, EC 2.3.3.13). Catalysed by 2-isopropylmalate synthase: SAR11_1147, leuA (SAR11_1374).
(S)-Malate <=> Fumarate. (S)-Malate <=> Fumarate + H2O (R01082, EC 4.2.1.2). Catalysed by fumarate hydratase, class II: fumC (SAR11_0012).
(S)-Lactate => Pyruvate. (S)-Lactate + 2 Ferricytochrome c <=> Pyruvate + 2 Ferrocytochrome c + 2 H+ (R00196, EC 1.1.2.3). Catalysed by L-lactate dehydrogenase (cytochrome): ildD (SAR11_0280).
Acetaldehyde <=> Acetate. Acetaldehyde + NAD+ + H2O <=> Acetate + NADH + H+ (R00710, EC 1.2.1.3). Catalysed by aldehyde dehydrogenase (NAD+): SAR11_1328, SAR11_0862.
Acetaldehyde <=> Acetate. Acetaldehyde + NADP+ + H2O <=> Acetate + NADPH + H+ (R00711, EC 1.2.1.-). Catalysed by aldehyde dehydrogenase: aldA (SAR11_0756).
Ethanol <=> Acetaldehyde. Ethanol + NAD+ <=> Acetaldehyde + NADH + H+ (R00754, EC 1.1.1.1). Catalysed by S-(hydroxymethyl)glutathione dehydrogenase / alcohol dehydrogenase: SAR11_0529.
(R)-S-Lactoylglutathione => (R)-Lactate. (R)-S-Lactoylglutathione + H2O <=> Glutathione + (R)-Lactate (R01736, EC 3.1.2.6). Catalysed by hydroxyacylglutathione hydrolase: gloB (SAR11_0219).
(R)-S-Lactoylglutathione <=> Methylglyoxal. (R)-S-Lactoylglutathione <=> Glutathione + Methylglyoxal (R02530, EC 4.4.1.5). Catalysed by lactoylglutathione lyase: gloA (SAR11_0652).

Compounds on the reference map, across all species
Pyruvate; Acetyl-CoA; Acetate; Oxaloacetate; Succinate; Formate; Thiamin diphosphate; Phosphoenolpyruvate; Malonyl-CoA; Acetaldehyde; Fumarate; (S)-Malate; (S)-Lactate; Acetyl phosphate; (R)-Lactate; Acetoacetyl-CoA; (S)-Lactaldehyde; Ethanol; Methylglyoxal; (R)-Lactaldehyde; (R)-2-Hydroxybutane-1,2,4-tricarboxylate; (R)-2-Ethylmalate; alpha-Isopropylmalate; Acetylenedicarboxylate; (R)-S-Lactoylglutathione; 2-Hydroxyethylenedicarboxylate; 2-(alpha-Hydroxyethyl)thiamine diphosphate; Acetyl adenylate; 2-Propylmalate; Enzyme N6-(lipoyl)lysine; Enzyme N6-(dihydrolipoyl)lysine; [Dihydrolipoyllysine-residue acetyltransferase] S-acetyldihydrolipoyllysine

Modules complete in this genome
CAM (Crassulacean acid metabolism), dark (M00168)
Pyruvate oxidation, pyruvate => acetyl-CoA (M00307)
CAM (Crassulacean acid metabolism), light (M00169)

Related pathways
Glycolysis / Gluconeogenesis; Citrate cycle (TCA cycle); Fatty acid biosynthesis; Alanine, aspartate and glutamate metabolism; Glycine, serine and threonine metabolism; Valine, leucine and isoleucine biosynthesis; Lysine biosynthesis; Glyoxylate and dicarboxylate metabolism; Propanoate metabolism; Butanoate metabolism; Nicotinate and nicotinamide metabolism
